D-alanine biosynthesis in Ditibartonella choladocola

Class: Amino-acid biosynthesis. Proteins placed by automatic annotation (unreviewed entries).

Sub-pathway: D-alanine from L-alanine
Step 1 of 1: alanine racemase (EC 5.1.1.1). Genes: BBC0122_020880 (A0A1U9MKE4)
  L-alanine = D-alanine [RHEA:20249]
